Organism: Stachybotrys elegans. Proteins placed by automatic annotation (unreviewed entries).

Sub-pathway: D-ribose 5-phosphate from beta-D-ribopyranose
Step 2 of 2: ribokinase (EC 2.7.1.15). Genes: B0I35DRAFT_462892 (A0A8K0SL93), B0I35DRAFT_472939 (A0A8K0T2J6)
  D-ribose + ATP = D-ribose 5-phosphate + ADP + H(+) [RHEA:13697]

Pathway: D-ribose degradation (carbohydrate metabolism) in Stachybotrys elegans.
